One subsystem of EMBL GEMs Paracoccus zeaxanthinifaciens ATCC 21588, a genome-scale metabolic model of Paracoccus zeaxanthinifaciens ATCC 21588: 15 reactions and 13 genes.
The model file names no subsystems; reactions are grouped by the subsystem or pathway that their identifiers have in BiGG, VMH, KEGG or MetaCyc, so a group may be only a fragment of its pathway.

1. Homoserine O trans acetylase, EC 2.3.1.31
   Acetyl-CoA + L-Homoserine <=> CoA + O Acetyl L homoserine  (cytosol)
   Genes: WP_022706178.1 or WP_022706759.1

2. O acetylhomoserine  thiol  lyase, EC 2.5.1.49
   Hydrogen sulfide + O Acetyl L homoserine => Acetate + H+ + L-Homocysteine  (cytosol)
   Genes: WP_022706178.1

3. Adenosylhomocysteinase, EC 3.3.1.1
   S-Adenosyl-L-homocysteine + H2O <=> Adenosine + L-Homocysteine  (cytosol)
   Genes: WP_028725846.1

4. Homocysteine S-methyltransferase, EC 2.1.1.10
   S-Adenosyl-L-methionine + L-Homocysteine => S-Adenosyl-L-homocysteine + H+ + L-Methionine  (cytosol)
   Genes: WP_022706204.1

5. Methionine adenosyltransferase, EC 2.5.1.6
   ATP + H2O + L-Methionine => S-Adenosyl-L-methionine + Phosphate + Diphosphate  (cytosol)
   Genes: WP_022707606.1

6. Methionine oxidation (spontaneous)
   Hydrogen peroxide + L-Methionine => H2O + L-Methionine Sulfoxide  (cytosol)
   Genes: none (spontaneous)

7. L-methionine-S-oxide reductase, EC 1.8.4.14
   L-Methionine Sulfoxide + Reduced thioredoxin => H2O + L-Methionine + Oxidized thioredoxin  (cytosol)
   Genes: WP_022705979.1 or WP_022705980.1 or (WP_022705895.1 and WP_022707889.1) or (WP_022705895.1 and WP_022708104.1)

8. Methionine oxidation 2 (spontaneous)
   Hydrogen peroxide + L-Methionine => H2O + L-methionine-R-sulfoxide  (cytosol)
   Genes: none (spontaneous)

9. L-methionine-R-sulfoxide reductase, EC 1.8.4.14
   L-methionine-R-sulfoxide + Reduced thioredoxin => H2O + L-Methionine + Oxidized thioredoxin  (cytosol)
   Genes: WP_022705979.1

10. Methionine synthase, EC 2.1.1.13
   5-Methyltetrahydrofolate + L-Homocysteine => H+ + L-Methionine + 5,6,7,8-Tetrahydrofolate  (cytosol)
   Genes: WP_022707249.1 or WP_028725654.1

11. METS, EC 2.1.1.13
   5-Methyltetrahydrofolate + L-Homocysteine => L-Methionine + 5,6,7,8-Tetrahydrofolate  (cytosol)
   Genes: WP_028725654.1

12. Homoserine O-succinyltransferase, EC 2.3.1.46
   L-Homoserine + Succinyl-CoA => CoA + O-Succinyl-L-homoserine  (cytosol)
   Genes: WP_022706759.1

13. O-succinylhomoserine lyase (L-cysteine), EC 2.5.1.48
   L-Cysteine + O-Succinyl-L-homoserine => L-Cystathionine + H+ + Succinate  (cytosol)
   Genes: WP_022706178.1

14. Cystathionine b-lyase, EC 4.4.1.8
   L-Cystathionine + H2O => L-Homocysteine + Ammonium + Pyruvate  (cytosol)
   Genes: WP_022705823.1 or WP_022706178.1

15. O-succinylhomoserine lyase (H2S), EC 2.5.1.48
   Hydrogen sulfide + O-Succinyl-L-homoserine => H+ + L-Homocysteine + Succinate  (cytosol)
   Genes: WP_022706178.1

Genes: WP_028725846.1, WP_022706178.1, WP_022705823.1, WP_022706204.1, WP_022706759.1, WP_022707606.1, WP_022707249.1, WP_028725654.1, WP_022705979.1, WP_022705980.1, WP_022705895.1, WP_022707889.1, WP_022708104.1

Subsystem: Methionine Metabolism